EMBL GEMs Eubacterium ruminantium ATCC 17233: Threonine and Lysine Metabolism
Organism: Eubacterium ruminantium ATCC 17233
10 reactions and 8 genes.
The model file names no subsystems; reactions are grouped by the subsystem or pathway that their identifiers have in BiGG, VMH, KEGG or MetaCyc, so a group may be only a fragment of its pathway.

1. Aspartate kinase (ASPK), EC 2.7.2.4
   L-Aspartate + ATP <-> 4-Phospho-L-aspartate + ADP  (cytosol)
   Genes: WP_078788219.1

2. L-allo-threonine dehydrogenase (ATHRDHr), EC 1.1.1.381
   L-Allo-threonine + Nicotinamide adenine dinucleotide phosphate <-> L-2-Amino-3-oxobutanoate + H+ + Nicotinamide adenine dinucleotide phosphate - reduced  (cytosol)

3. Diaminopimelate epimerase (DAPE), EC 5.1.1.7
   LL-2,6-Diaminoheptanedioate <-> Meso-2,6-Diaminoheptanedioate  (cytosol)

4. Diaminopimelate decarboxylase (DAPDC), EC 4.1.1.20
   Meso-2,6-Diaminoheptanedioate + H+ -> CO2 + L-Lysine  (cytosol)
   Genes: WP_078786006.1

5. Lysine decarboxylase (LYSDC), EC 4.1.1.18
   H+ + L-Lysine -> 1,5-Diaminopentane + CO2  (cytosol)
   Genes: WP_078786861.1 or WP_078787325.1

6. Homoserine dehydrogenase (NADPH) (HSDy), EC 1.1.1.3
   L-Homoserine + Nicotinamide adenine dinucleotide phosphate <-> L-Aspartate 4-semialdehyde + H+ + Nicotinamide adenine dinucleotide phosphate - reduced  (cytosol)
   Genes: WP_078788220.1

7. Dihydrodipicolinate synthase (DHDPS)
   L-Aspartate 4-semialdehyde + Pyruvate -> 2,3-Dihydrodipicolinate + H+ + 2 H2O  (cytosol)
   Genes: WP_078787927.1

8. Dihydrodipicolinate reductase (NADPH) (DHDPRy), EC 1.3.1.26
   2,3-Dihydrodipicolinate + H+ + Nicotinamide adenine dinucleotide phosphate - reduced -> Nicotinamide adenine dinucleotide phosphate + 2,3,4,5-Tetrahydrodipicolinate  (cytosol)
   Genes: WP_078787928.1

9. Homoserine kinase (HSK), EC 2.7.1.39
   ATP + L-Homoserine -> ADP + H+ + O-Phospho-L-homoserine  (cytosol)

10. Threonine synthase (THRS), EC 4.2.3.1
   H2O + O-Phospho-L-homoserine -> Phosphate + L-Threonine  (cytosol)
   Genes: WP_078788080.1